Lipoprotein biosynthesis (N-acyl transfer) in Cystobacter ferrugineus

Class: Protein modification. Proteins placed by automatic annotation (unreviewed entries).

Member: apolipoprotein N-acyltransferase (EC 2.3.1.269). Genes: lnt (BON30_22180, A0A1L9B9I9), lnt (BON30_06440, A0A1L9BKM9)
  N-terminal S-1,2-diacyl-sn-glyceryl-L-cysteinyl-[lipoprotein] + a glycerophospholipid = N-acyl-S-1,2-diacyl-sn-glyceryl-L-cysteinyl-[lipoprotein] + a 2-acyl-sn-glycero-3-phospholipid + H(+) [RHEA:48228]
